Heparin biosynthesis in Nestor notabilis

Class: Glycan metabolism. Proteins placed by automatic annotation (unreviewed entries).

Member: heparosan-N-sulfate-glucuronate 5-epimerase (EC 5.1.3.17). Genes: N333_06572 (A0A091RPY2)
  [heparosan-N-sulfate](n) = [heparan-N-sulfate](n) [RHEA:20197]
Member: [heparan sulfate]-glucosamine N-sulfotransferase (EC 2.8.2.8). Genes: N333_03615 (A0A091SAP5)
  alpha-D-glucosaminyl-[heparan sulfate](n) + 3'-phosphoadenylyl sulfate = N-sulfo-alpha-D-glucosaminyl-[heparan sulfate](n) + adenosine 3',5'-bisphosphate + 2 H(+) [RHEA:21980]
Other members. Genes: N333_10546 (A0A091S0M9)
